# Protein homeostasis > protein quality control > ER Quality Control (ERQC) machinery > BiP chaperone system > ERdj3B-BiP-SDF2 chaperone complex > chaperone component BiP

Organism: Oropetium thomaeum
Source: MapMan bin assignment (PLAZA 5.0)

Genes assigned to this bin (3):
- Ot_Chr5_g03129
- Ot_Chr5_gn36336
- Ot_Chr2_g15574

Identifier: 19.1.1.2.1.1
Parent bin: Protein homeostasis > protein quality control > ER Quality Control (ERQC) machinery > BiP chaperone system > ERdj3B-BiP-SDF2 chaperone complex
